L-isoleucine biosynthesis in Sphingosinicella soli

Class: Amino-acid biosynthesis. Proteins placed by automatic annotation (unreviewed entries).

Sub-pathway: L-isoleucine from 2-oxobutanoate
Step 1 of 4: acetolactate synthase (EC 2.2.1.6). Genes: GGQ98_000241 (A0A7W7AYC7), GGQ98_000240 (A0A7W7AYE0)
  2 pyruvate + H(+) = (2S)-2-acetolactate + CO2 [RHEA:25249]
Step 2 of 4: ketol-acid reductoisomerase (NADP(+)) (EC 1.1.1.86); ketol-acid reductoisomerase [NAD(P)(+)] (EC 1.1.1.383). Genes: ilvC (GGQ98_000242, A0A7W7AYC2)
  (2R)-2,3-dihydroxy-3-methylbutanoate + NADP(+) = (2S)-2-acetolactate + NADPH + H(+) [RHEA:22068]
  (2R,3R)-2,3-dihydroxy-3-methylpentanoate + NADP(+) = (S)-2-ethyl-2-hydroxy-3-oxobutanoate + NADPH + H(+) [RHEA:13493]
Step 3 of 4: dihydroxy-acid dehydratase (EC 4.2.1.9). Genes: ilvD (GGQ98_000090, A0A7W7AY36), ilvD (GGQ98_000307, A0A7W7AYQ6)
  (2R)-2,3-dihydroxy-3-methylbutanoate = 3-methyl-2-oxobutanoate + H2O [RHEA:24809]
  (2R,3R)-2,3-dihydroxy-3-methylpentanoate = (S)-3-methyl-2-oxopentanoate + H2O [RHEA:27694]
Step 4 of 4: branched-chain-amino-acid transaminase (EC 2.6.1.42). Genes: GGQ98_002155 (A0A7W7B1Y7)
  L-leucine + 2-oxoglutarate = 4-methyl-2-oxopentanoate + L-glutamate [RHEA:18321]
  L-valine + 2-oxoglutarate = 3-methyl-2-oxobutanoate + L-glutamate [RHEA:24813]
  L-isoleucine + 2-oxoglutarate = (S)-3-methyl-2-oxopentanoate + L-glutamate [RHEA:24801]
